Organism: Helicobacter saguini. Proteins placed by automatic annotation (unreviewed entries).

Member: aconitate hydratase (EC 4.2.1.3); 2-methylisocitrate dehydratase (EC 4.2.1.99). Genes: acnB (LS64_008770, A0A347VSM7)
  citrate = D-threo-isocitrate [RHEA:10336]
  (2S,3R)-3-hydroxybutane-1,2,3-tricarboxylate = 2-methyl-cis-aconitate + H2O [RHEA:17941]

Pathway: propanoate degradation (organic acid metabolism) in Helicobacter saguini.
